(R)-pantothenate biosynthesis in Streptomyces mesophilus

Class: Cofactor biosynthesis. Proteins placed by automatic annotation (unreviewed entries).

Sub-pathway: (R)-pantoate from 3-methyl-2-oxobutanoate
Step 1 of 2: 3-methyl-2-oxobutanoate hydroxymethyltransferase (EC 2.1.2.11). Genes: panB (G6045_20020, A0A6G4XK40)
  (6R)-5,10-methylene-5,6,7,8-tetrahydrofolate + 3-methyl-2-oxobutanoate + H2O = 2-dehydropantoate + (6S)-5,6,7,8-tetrahydrofolate [RHEA:11824]
Step 2 of 2: 2-dehydropantoate 2-reductase (EC 1.1.1.169). Genes: G6045_26145 (A0A6G4XNU9)
  (R)-pantoate + NADP(+) = 2-dehydropantoate + NADPH + H(+) [RHEA:16233]

Sub-pathway: beta-alanine from L-aspartate
Step 1 of 1: aspartate 1-decarboxylase (EC 4.1.1.11). Genes: panD (G6045_40165, A0A6G4XWJ5)
  L-aspartate + H(+) = beta-alanine + CO2 [RHEA:19497]

Sub-pathway: (R)-pantothenate from (R)-pantoate and beta-alanine
Step 1 of 1: pantoate--beta-alanine ligase (AMP-forming) (EC 6.3.2.1). Genes: panC (G6045_34405, A0A6G4XVJ0)
  (R)-pantoate + beta-alanine + ATP = (R)-pantothenate + AMP + diphosphate + H(+) [RHEA:10912]
